D-tagatose 6-phosphate degradation in Heyndrickxia ginsengihumi

Class: Carbohydrate metabolism. Proteins placed by automatic annotation (unreviewed entries).

Sub-pathway: D-glyceraldehyde 3-phosphate and glycerone phosphate from D-tagatose 6-phosphate
Step 1 of 2: tagatose-6-phosphate kinase (EC 2.7.1.144). Genes: pfkB (G4D61_08960, A0A0A6VEV9), G4D61_05870 (A0A0A6XX76), pfkB (G4D61_08240, A0A6M0P6Q0)
  D-tagatofuranose 6-phosphate + ATP = D-tagatofuranose 1,6-bisphosphate + ADP + H(+) [RHEA:12420]
Step 2 of 2: tagatose-bisphosphate aldolase (EC 4.1.2.40). Genes: lacD (G4D61_08255, A0A6M0P9Q5)
  D-tagatofuranose 1,6-bisphosphate = D-glyceraldehyde 3-phosphate + dihydroxyacetone phosphate [RHEA:22948]
